Organism: Sorghum bicolor. Proteins placed by automatic annotation (unreviewed entries).

Member: linoleate 13S-lipoxygenase (EC 1.13.11.12). Genes: SORBI_3004G078600 (A0A194YND7)
  (9Z,12Z)-octadecadienoate + O2 = (13S)-hydroperoxy-(9Z,11E)-octadecadienoate [RHEA:22780]
  (9Z,12Z,15Z)-octadecatrienoate + O2 = (13S)-hydroperoxy-(9Z,11E,15Z)-octadecatrienoate [RHEA:34495]
Member: linoleate 9S-lipoxygenase (EC 1.13.11.58). Genes: SORBI_3001G125900 (C5WNU9), SORBI_3003G385500 (C5XES4), SORBI_3003G385900 (C5XES7)
  (9Z,12Z)-octadecadienoate + O2 = (9S)-hydroperoxy-(10E,12Z)-octadecadienoate [RHEA:30291]
Member: linoleate 13S-lipoxygenase (EC 1.13.11.12). Genes: SORBI_3004G078600 (A0A194YPD9), SORBI_3007G210400 (A0A1Z5RBV5)
  (9Z,12Z,15Z)-octadecatrienoate + O2 = (13S)-hydroperoxy-(9Z,11E,15Z)-octadecatrienoate [RHEA:34495]
  (9Z,12Z)-octadecadienoate + O2 = (13S)-hydroperoxy-(9Z,11E)-octadecadienoate [RHEA:22780]
Other members. Genes: SORBI_3001G125800 (C5WNU8), SORBI_3001G483400 (C5WVT3), SORBI_3006G095600 (C5Y999), SORBI_3008G191000 (A0A1B6PEP8), SORBI_3006G248300 (A0A1B6PNR0), SORBI_3001G125700 (A0A1B6QIN2)

Pathway: oxylipin biosynthesis (lipid metabolism) in Sorghum bicolor.
